Organism: Manihot esculenta
Source: MapMan bin assignment (MapMan store resource 540)

Genes assigned to this bin (5):
LOC110600891, LOC110601377, LOC110608740, LOC110612100, LOC110612101

MapMan bin: Carbohydrate metabolism > sucrose metabolism > degradation > invertase activities > vacuolar invertase inhibitor (VIF1)
Identifier: 3.1.4.1.5
Parent bin: Carbohydrate metabolism > sucrose metabolism > degradation > invertase activities
